A KEGG organism pathway
Organism: Rhizobium oryzihabitans (Prokaryotes > Bacteria > Alphaproteobacteria > Rhizobium)
Projected from a reference pathway through KEGG orthologs, so not all of it need apply to this organism.

## Reaction sequence 1
1) 5-(2-Hydroxyethyl)-4-methylthiazole => 4-Methyl-5-(2-phosphooxyethyl)thiazole. ATP + 5-(2-Hydroxyethyl)-4-methylthiazole <=> ADP + 4-Methyl-5-(2-phosphooxyethyl)thiazole (R04448, EC 2.7.1.50). Catalysed by hydroxyethylthiazole kinase: G3A56_18175.
2) New starting compound: 4-Amino-5-hydroxymethyl-2-methylpyrimidine => 4-Amino-2-methyl-5-(phosphooxymethyl)pyrimidine. ATP + 4-Amino-5-hydroxymethyl-2-methylpyrimidine <=> ADP + 4-Amino-2-methyl-5-(phosphooxymethyl)pyrimidine (R03471, EC 2.7.1.49). Catalysed by hydroxymethylpyrimidine/phosphomethylpyrimidine kinase: thiD (G3A56_18185).
3) 4-Amino-2-methyl-5-(phosphooxymethyl)pyrimidine => 4-Amino-5-hydroxymethyl-2-methylpyrimidine diphosphate. ATP + 4-Amino-2-methyl-5-(phosphooxymethyl)pyrimidine <=> ADP + 4-Amino-5-hydroxymethyl-2-methylpyrimidine diphosphate (R04509, EC 2.7.4.7). Catalysed by hydroxymethylpyrimidine/phosphomethylpyrimidine kinase: thiD.
4) 4-Amino-5-hydroxymethyl-2-methylpyrimidine diphosphate + 4-Methyl-5-(2-phosphooxyethyl)thiazole => Thiamin monophosphate. 4-Amino-5-hydroxymethyl-2-methylpyrimidine diphosphate + 4-Methyl-5-(2-phosphooxyethyl)thiazole <=> Diphosphate + Thiamin monophosphate (R03223, EC 2.5.1.3). Catalysed by thiamine-phosphate pyrophosphorylase: thiE (G3A56_18180), G3A56_20715.

## Reaction sequence 2 (genes listed for only part of it)
1) Sulfur-carrier protein => Adenylyl-[sulfur-carrier protein]. Reaction R07459. No gene is listed for this step.
2) Adenylyl-[sulfur-carrier protein] => Thiocarboxy-[sulfur-carrier protein]. Reaction R07461. No gene is listed for this step.
3) New starting compound: Glycine => Iminoglycine. Glycine + Oxygen <=> Iminoglycine + Hydrogen peroxide (R07463, EC 1.4.3.19). Catalysed by glycine oxidase: thiO (G3A56_12920), G3A56_14285.
4) 1-Deoxy-D-xylulose 5-phosphate + Iminoglycine + Thiocarboxy-[sulfur-carrier protein] => 2-[(2R,5Z)-2-Carboxy-4-methylthiazol-5(2H)-ylidene]ethyl phosphate. 1-Deoxy-D-xylulose 5-phosphate + Iminoglycine + Thiocarboxy-[sulfur-carrier protein] <=> 2-[(2R,5Z)-2-Carboxy-4-methylthiazol-5(2H)-ylidene]ethyl phosphate + Sulfur-carrier protein + 2 H2O (R10247, EC 2.8.1.10). Catalysed by thiazole synthase: G3A56_12930.
5) 2-[(2R,5Z)-2-Carboxy-4-methylthiazol-5(2H)-ylidene]ethyl phosphate => 2-(2-Carboxy-4-methylthiazol-5-yl)ethyl phosphate. Reaction R09977. No gene is listed for this step.
6) New starting compound: Aminoimidazole ribotide => 4-Amino-2-methyl-5-(phosphooxymethyl)pyrimidine. Aminoimidazole ribotide + S-Adenosyl-L-methionine <=> 4-Amino-2-methyl-5-(phosphooxymethyl)pyrimidine + 5'-Deoxyadenosine + L-Methionine + Formate + CO (R03472, EC 4.1.99.17). Catalysed by phosphomethylpyrimidine synthase: thiC (G3A56_12915).
7) 4-Amino-2-methyl-5-(phosphooxymethyl)pyrimidine => 4-Amino-5-hydroxymethyl-2-methylpyrimidine diphosphate. Reaction R04509 (thiD), as in step 3 of reaction sequence 1.
8) 4-Amino-5-hydroxymethyl-2-methylpyrimidine diphosphate + 2-(2-Carboxy-4-methylthiazol-5-yl)ethyl phosphate => Thiamin monophosphate. 4-Amino-5-hydroxymethyl-2-methylpyrimidine diphosphate + 2-(2-Carboxy-4-methylthiazol-5-yl)ethyl phosphate <=> Thiamin monophosphate + Diphosphate + CO2 (R10712, EC 2.5.1.3). Catalysed by thiamine-phosphate pyrophosphorylase: thiE, G3A56_20715.
9) Thiamin monophosphate => Thiamin diphosphate. Reaction R00617. No gene is listed for this step.

## Further reactions
Thiamine => Thiamin diphosphate. ATP + Thiamine <=> AMP + Thiamin diphosphate (R00619, EC 2.7.6.2). Catalysed by thiamine pyrophosphokinase: G3A56_12190.
Thiamin diphosphate => Thiamin triphosphate. Thiamin diphosphate + ADP <=> Thiamin triphosphate + AMP (R11319, EC 2.7.4.3). Catalysed by adenylate kinase: G3A56_00495.
D-Glyceraldehyde 3-phosphate + Pyruvate => 1-Deoxy-D-xylulose 5-phosphate. Pyruvate + D-Glyceraldehyde 3-phosphate <=> 1-Deoxy-D-xylulose 5-phosphate + CO2 (R05636, EC 2.2.1.7). Catalysed by 1-deoxy-D-xylulose-5-phosphate synthase: dxs (G3A56_07100).
[Enzyme]-cysteine + L-Cysteine => [Enzyme]-S-sulfanylcysteine. [Enzyme]-cysteine + L-Cysteine <=> [Enzyme]-S-sulfanylcysteine + L-Alanine (R07460, EC 2.8.1.7). Catalysed by cysteine desulfurase: G3A56_00935.

This pathway is Thiamine metabolism - Rhizobium oryzihabitans.
KEGG pathway roy00730
Class: Metabolism > Metabolism of cofactors and vitamins

## Modules complete in this genome
Thiamine salvage pathway, HMP/HET => TMP (M00899)
